Organism: Eragrostis curvula
Source: MapMan bin assignment (PLAZA 5.0)

Catalytic component CRD1 (1):
EJB05_32415

Scaffolding component LCAA (2):
EJB05_06796, EJB05_56010

MapMan bin: Coenzyme metabolism > chlorophyll metabolism > chlorophyll biosynthesis > Mg-protoporphyrin IX monomethylester cyclase complex
Identifier: 7.13.1.3
Parent bin: Coenzyme metabolism > chlorophyll metabolism > chlorophyll biosynthesis
Child terms with annotated genes: Coenzyme metabolism > chlorophyll metabolism > chlorophyll biosynthesis > Mg-protoporphyrin IX monomethylester cyclase complex > catalytic component CRD1 (1); Coenzyme metabolism > chlorophyll metabolism > chlorophyll biosynthesis > Mg-protoporphyrin IX monomethylester cyclase complex > scaffolding component LCAA (2)
